A KEGG organism pathway
Organism: Novosphingobium sp. PP1Y (Prokaryotes > Bacteria > Alphaproteobacteria > Novosphingobium)
The steps and any description are KEGG's general ones. This genome's genes are matched to them by orthology.

[Genes]
* PP1Y_AT28800: 5-formyltetrahydrofolate cyclo-ligase [K01934; EC 6.3.3.2]
* PP1Y_AT690: dihydrofolate reductase [K00287; EC 1.5.1.3]
* PP1Y_AT24830: glycine hydroxymethyltransferase [K00600; EC 2.1.2.1]
* PP1Y_AT28856: thymidylate synthase [K00560; EC 2.1.1.45]
* PP1Y_AT35039: 5-methyltetrahydrofolate--homocysteine methyltransferase [K00548; EC 2.1.1.13]
* PP1Y_AT35050: 5-methyltetrahydrofolate--homocysteine methyltransferase [K00548; EC 2.1.1.13]

The pathway described above: Folate transport and metabolism - Novosphingobium sp. PP1Y
KEGG pathway npp04981
Class: Organismal Systems > Digestive system
